MapMan bin: major CHO metabolism > synthesis > starch
Species: Chlamydomonas reinhardtii
Database: MapMan bin assignment (MapMan 3, JGI v5.5)
Identifier: 2.1.2
Parent bin: major CHO metabolism > synthesis
Child terms with annotated genes: major CHO metabolism > synthesis > starch > AGPase (4); major CHO metabolism > synthesis > starch > starch synthase (10); major CHO metabolism > synthesis > starch > starch branching (3); major CHO metabolism > synthesis > starch > debranching (3)

major CHO metabolism > synthesis > starch > AGPase (4):
CHLRE_03g188250v5, CHLRE_13g567950v5, CHLRE_16g683450v5, CHLRE_07g331300v5

major CHO metabolism > synthesis > starch > starch synthase (10):
- CHLRE_03g185250v5 (uncharacterized protein)
- CHLRE_04g215150v5 (uncharacterized protein)
- CHLRE_06g257050v5 (uncharacterized protein)
- CHLRE_06g282000v5 (uncharacterized protein)
- CHLRE_12g521700v5 (uncharacterized protein)
- CHLRE_13g579582v5 (uncharacterized protein)
- CHLRE_13g579598v5 (uncharacterized protein)
- CHLRE_16g663850v5 (uncharacterized protein)
- CHLRE_16g665800v5 (uncharacterized protein)
- CHLRE_17g721500v5 (uncharacterized protein)

major CHO metabolism > synthesis > starch > starch branching (3):
- CHLRE_06g270100v5 (uncharacterized protein)
- CHLRE_06g289850v5 (uncharacterized protein)
- CHLRE_10g444700v5 (uncharacterized protein)

major CHO metabolism > synthesis > starch > debranching (3):
- CHLRE_03g155001v5 (uncharacterized protein)
- CHLRE_17g698850v5 (uncharacterized protein)
- CHLRE_17g698903v5 (uncharacterized protein)
